One subsystem of EMBL GEMs Solirubrobacter soli DSM 22325, a genome-scale metabolic model of Solirubrobacter soli DSM 22325: 22 reactions and 29 genes.
The model file names no subsystems; reactions are grouped by the subsystem or pathway that their identifiers have in BiGG, VMH, KEGG or MetaCyc, so a group may be only a fragment of its pathway.

- D-Erythrose 4-phosphate + H2O + Phosphoenolpyruvate → 2-Dehydro-3-deoxy-D-arabino-heptonate 7-phosphate + Phosphate in the cytosol. 3-deoxy-D-arabino-heptulosonate 7-phosphate synthetase (EC 2.5.1.54), encoded by WP_028066814.1 or WP_084284752.1.
- 2-Dehydro-3-deoxy-D-arabino-heptonate 7-phosphate → 3-Dehydroquinate + Phosphate in the cytosol. 3-dehydroquinate synthase (EC 4.2.3.4), encoded by WP_053226461.1.
- 3-Dehydroquinate → 3-Dehydroshikimate + H2O in the cytosol. 3-dehydroquinate dehydratase, irreversible (EC 4.2.1.10), encoded by WP_028065454.1 or WP_028067244.1.
- 3-Dehydroshikimate + H+ + Nicotinamide adenine dinucleotide phosphate - reduced ⇌ Nicotinamide adenine dinucleotide phosphate + Shikimate in the cytosol. Shikimate dehydrogenase (EC 1.1.1.282), encoded by WP_037498898.1.
- ATP + Shikimate → ADP + H+ + Shikimate 5-phosphate in the cytosol. Shikimate kinase (EC 2.7.1.71), no gene assigned.
- Phosphoenolpyruvate + Shikimate 5-phosphate ⇌ 5-O-(1-Carboxyvinyl)-3-phosphoshikimate + Phosphate in the cytosol. 3-phosphoshikimate 1-carboxyvinyltransferase (EC 2.5.1.19), encoded by WP_028067687.1.
- 5-O-(1-Carboxyvinyl)-3-phosphoshikimate → Chorismate + Phosphate in the cytosol. Chorismate synthase (EC 4.2.3.5), encoded by WP_028065452.1.
- Chorismate + L-Glutamine → Anthranilate + L-Glutamate + H+ + Pyruvate in the cytosol. Anthranilate synthase (EC 4.1.3.27), encoded by WP_028065856.1 or WP_028066279.1 or WP_028066280.1 or (WP_028066279.1 and WP_028066280.1).
- Anthranilate + 5-Phospho-alpha-D-ribose 1-diphosphate → Diphosphate + N-(5-Phospho-D-ribosyl)anthranilate in the cytosol. Anthranilate phosphoribosyltransferase (EC 2.4.2.18), encoded by WP_028066280.1 or WP_037500343.1.
- N-(5-Phospho-D-ribosyl)anthranilate → 1-(2-Carboxyphenylamino)-1-deoxy-D-ribulose 5-phosphate in the cytosol. Phosphoribosylanthranilate isomerase (irreversible) (EC 5.3.1.24), encoded by WP_037500346.1.
- 1-(2-Carboxyphenylamino)-1-deoxy-D-ribulose 5-phosphate + H+ → C'-(3-Indolyl)-glycerol 3-phosphate + CO2 + H2O in the cytosol. Indole-3-glycerol-phosphate synthase (EC 4.1.1.48), encoded by WP_028066282.1.
- C'-(3-Indolyl)-glycerol 3-phosphate + L-Serine → Glyceraldehyde 3-phosphate + H2O + L-Tryptophan in the cytosol. Tryptophan synthase (indoleglycerol phosphate) (EC 4.2.1.20), encoded by (WP_028062017.1 and WP_053227334.1) or (WP_028066283.1 and WP_053227334.1).
- C'-(3-Indolyl)-glycerol 3-phosphate → Glyceraldehyde 3-phosphate + Indole in the cytosol. Tryptophan synthase (indoleglycerol phosphate) (EC 4.2.1.20), encoded by WP_053227334.1.
- Indole + L-Serine → H2O + L-Tryptophan in the cytosol. Tryptophan synthase (indole) (EC 4.2.1.20), encoded by WP_028066283.1.
- 2-Oxoglutarate + L-Phenylalanine ⇌ L-Glutamate + Phenylpyruvate in the cytosol. Phenylalanine transaminase (EC 2.6.1.9), encoded by WP_028062600.1 or WP_028063305.1 or WP_028064369.1 or WP_028064482.1 or WP_028064839.1 or WP_037494148.1 or WP_037494813.1 or WP_037497332.1 or WP_053226805.1.
- 2-Oxoglutarate + L-Tyrosine ⇌ 3-(4-Hydroxyphenyl)pyruvate + L-Glutamate in the cytosol. Tyrosine transaminase (EC 2.6.1.1, 2.6.1.5, 2.6.1.57), encoded by WP_028062600.1 or WP_028063305.1 or WP_028064369.1 or WP_028064839.1 or WP_037494148.1 or WP_053226805.1.
- 3-(4-Hydroxyphenyl)pyruvate + Coenzyme A + Ferredoxin (oxidized form 4:2) ⇌ CO2 + H+ + 4 Hydroxyphenylacetyl CoA C29H42N7O18P3S + Ferredoxin (reduced form 4:2) in the cytosol. Indolepyruvate ferredoxin oxidoreductase (hydroxyphenylpyvurate), no gene assigned.
- Coenzyme A + Indolepyruvate + Ferredoxin (oxidized form 4:2) ⇌ CO2 + H+ + Ferredoxin (reduced form 4:2) + S-2-(indol-3-yl)acetyl-CoA in the cytosol. Indolepyruvate ferredoxin oxidoreductase, no gene assigned.
- Chorismate → Prephenate in the cytosol. Chorismate mutase (EC 5.4.99.5), encoded by WP_028063307.1 or WP_084284752.1 or WP_084285169.1.
- Nicotinamide adenine dinucleotide + Prephenate → 3-(4-Hydroxyphenyl)pyruvate + CO2 + Nicotinamide adenine dinucleotide - reduced in the cytosol. Prephenate dehydrogenase (EC 1.3.1.12), encoded by WP_028063303.1 or WP_028067687.1.
- H+ + Prephenate → CO2 + H2O + Phenylpyruvate in the cytosol. Prephenate dehydratase (EC 4.2.1.91), encoded by WP_084285169.1.
- H+ + Indolepyruvate ⇌ CO2 + Indole 3 acetaldehyde in the cytosol. Indole 3 pyruvate decarboxylase (EC 4.1.1.74), no gene assigned.

Subsystem: Tyrosine, Tryptophan, and Phenylalanine Metabolism